Pentose phosphate pathway in Clavispora lusitaniae ATCC 42720

Class: Carbohydrate degradation. Proteins placed by automatic annotation (unreviewed entries).

Sub-pathway: D-ribose 5-phosphate from D-ribulose 5-phosphate (non-oxidative stage)
Step 1 of 1: ribose-5-phosphate isomerase (EC 5.3.1.6). Genes: CLUG_02800 (C4Y2N7)
  aldehydo-D-ribose 5-phosphate = D-ribulose 5-phosphate [RHEA:14657]

Sub-pathway: D-glyceraldehyde 3-phosphate and beta-D-fructose 6-phosphate from D-ribose 5-phosphate and D-xylulose 5-phosphate (non-oxidative stage)
Step 2 of 3: transaldolase (EC 2.2.1.2). Genes: CLUG_02106 (C4Y1M4)
  D-sedoheptulose 7-phosphate + D-glyceraldehyde 3-phosphate = D-erythrose 4-phosphate + beta-D-fructose 6-phosphate [RHEA:17053]

Sub-pathway: D-ribulose 5-phosphate from D-glucose 6-phosphate (oxidative stage)
Step 1 of 3: glucose-6-phosphate dehydrogenase (NADP(+)) (EC 1.1.1.49); glucose-6-phosphate dehydrogenase [NAD(P)(+)] (EC 1.1.1.363). Genes: CLUG_01870 (C4Y0Y8)
  D-glucose 6-phosphate + NADP(+) = 6-phospho-D-glucono-1,5-lactone + NADPH + H(+) [RHEA:15841]
Step 3 of 3: phosphogluconate dehydrogenase (NADP(+)-dependent, decarboxylating) (EC 1.1.1.44). Genes: CLUG_04244 (C4Y7R6)
  6-phospho-D-gluconate + NADP(+) = D-ribulose 5-phosphate + CO2 + NADPH [RHEA:10116]

Sub-pathway: D-xylulose 5-phosphate from D-ribulose 5-phosphate (non-oxidative stage)
Step 1 of 1: ribulose-phosphate 3-epimerase (EC 5.1.3.1). Genes: CLUG_01064 (C4XYP1)
  D-ribulose 5-phosphate = D-xylulose 5-phosphate [RHEA:13677]
